Organism: Helianthus annuus
Source: MapMan bin assignment (PLAZA 5.0)

Genes assigned to this bin (2):
- HanXRQChr04g0103521
- HanXRQChr09g0267631

MapMan bin: Cytoskeleton organisation > plastid movement > WEB1-PMI2 actin filament reorganisation complex > component WEB1
Identifier: 20.5.7.1
Parent bin: Cytoskeleton organisation > plastid movement > WEB1-PMI2 actin filament reorganisation complex
